A KEGG organism pathway
Organism: Vreelandella piezotolerans (Prokaryotes > Bacteria > other Gammaproteobacteria > Vreelandella)
Derived from the reference map by orthology, which does not show that the pathway is active here.

Reaction sequence 1
(1) D-Fructose 6-phosphate => D-Glucosamine 6-phosphate. L-Glutamine + D-Fructose 6-phosphate <=> L-Glutamate + D-Glucosamine 6-phosphate (R00768, EC 2.6.1.16). Catalysed by glutamine---fructose-6-phosphate transaminase (isomerizing): glmS (GYM47_17990), glmS (GYM47_11365).
(2) D-Glucosamine 6-phosphate <=> alpha-D-Glucosamine 1-phosphate. alpha-D-Glucosamine 1-phosphate <=> D-Glucosamine 6-phosphate (R02060, EC 5.4.2.10). Catalysed by phosphoglucosamine mutase: glmM (GYM47_01730), glmM (GYM47_11350).
(3) alpha-D-Glucosamine 1-phosphate => N-Acetyl-alpha-D-glucosamine 1-phosphate. Acetyl-CoA + alpha-D-Glucosamine 1-phosphate <=> CoA + N-Acetyl-alpha-D-glucosamine 1-phosphate (R05332, EC 2.3.1.157). Catalysed by bifunctional UDP-N-acetylglucosamine pyrophosphorylase / glucosamine-1-phosphate N-acetyltransferase: glmU (GYM47_17995).
(4) N-Acetyl-alpha-D-glucosamine 1-phosphate => UDP-N-acetyl-alpha-D-glucosamine. UTP + N-Acetyl-alpha-D-glucosamine 1-phosphate <=> Diphosphate + UDP-N-acetyl-alpha-D-glucosamine (R00416, EC 2.7.7.23). Catalysed by bifunctional UDP-N-acetylglucosamine pyrophosphorylase / glucosamine-1-phosphate N-acetyltransferase: glmU.
(5) UDP-N-acetyl-alpha-D-glucosamine => UDP-N-acetyl-3-(1-carboxyvinyl)-D-glucosamine. Phosphoenolpyruvate + UDP-N-acetyl-alpha-D-glucosamine <=> UDP-N-acetyl-3-(1-carboxyvinyl)-D-glucosamine + Orthophosphate (R00660, EC 2.5.1.7). Catalysed by UDP-N-acetylglucosamine 1-carboxyvinyltransferase: murA (GYM47_10685).
(6) UDP-N-acetyl-3-(1-carboxyvinyl)-D-glucosamine => UDP-N-acetylmuramate. UDP-N-acetylmuramate + NAD+ <=> UDP-N-acetyl-3-(1-carboxyvinyl)-D-glucosamine + NADH + H+ (R03191, EC 1.3.1.98). Catalysed by UDP-N-acetylmuramate dehydrogenase: murB (GYM47_10435). Alternatively: UDP-N-acetylmuramate + NADP+ <=> UDP-N-acetyl-3-(1-carboxyvinyl)-D-glucosamine + NADPH + H+ (R03192, EC 1.3.1.98). Catalysed by UDP-N-acetylmuramate dehydrogenase: murB.

Reaction sequence 2
(1) 1,6-Anhydro-N-acetyl-beta-muramate => N-Acetylmuramic acid 6-phosphate. ATP + 1,6-Anhydro-N-acetyl-beta-muramate + H2O <=> ADP + N-Acetylmuramic acid 6-phosphate (R12755, EC 2.7.1.170). Catalysed by anhydro-N-acetylmuramic acid kinase: GYM47_01890.
(2) N-Acetylmuramic acid 6-phosphate => N-Acetylmuramate. N-Acetylmuramic acid 6-phosphate + H2O <=> N-Acetylmuramate + Orthophosphate (R11785, EC 3.1.3.105). Catalysed by N-acetyl-D-muramate 6-phosphate phosphatase: GYM47_08745.
(3) N-Acetylmuramate => N-Acetylmuramic acid alpha-1-phosphate. N-Acetylmuramate + ATP <=> N-Acetylmuramic acid alpha-1-phosphate + ADP (R11024, EC 2.7.1.221). Catalysed by N-acetylmuramate 1-kinase: GYM47_13330.
(4) N-Acetylmuramic acid alpha-1-phosphate => UDP-N-acetylmuramate. N-Acetylmuramic acid alpha-1-phosphate + UTP <=> UDP-N-acetylmuramate + Diphosphate (R11025, EC 2.7.7.99). Catalysed by N-acetyl-alpha-D-muramate 1-phosphate uridylyltransferase: GYM47_13335.

Reaction sequence 3
(1) alpha-D-Glucose => alpha-D-Glucose 6-phosphate. ATP + alpha-D-Glucose <=> ADP + alpha-D-Glucose 6-phosphate (R01786, EC 2.7.1.2). Catalysed by glucokinase: glk (GYM47_06985).
(2) alpha-D-Glucose 6-phosphate <=> D-Glucose 1-phosphate. D-Glucose 1-phosphate <=> alpha-D-Glucose 6-phosphate (R00959, EC 5.4.2.2). Catalysed by phosphoglucomutase: GYM47_11335; phosphomannomutase / phosphoglucomutase: GYM47_02585.
(3) D-Glucose 1-phosphate <=> UDP-glucose. UTP + D-Glucose 1-phosphate <=> Diphosphate + UDP-glucose (R00289, EC 2.7.7.9). Catalysed by UTP--glucose-1-phosphate uridylyltransferase: GYM47_11330.

Reaction sequence 4 (genes listed for only part of it)
(1) D-Mannose => D-Mannose 6-phosphate. Reaction R01326. No gene is listed for this step.
(2) D-Mannose 6-phosphate <=> D-Mannose 1-phosphate (R01818, EC 5.4.2.8). Catalysed by phosphomannomutase / phosphoglucomutase: GYM47_02585.
(3) D-Mannose 1-phosphate <=> GDP-mannose. GTP + D-Mannose 1-phosphate <=> Diphosphate + GDP-mannose (R00885, EC 2.7.7.13). Catalysed by mannose-1-phosphate guanylyltransferase: GYM47_04735.

Further reactions
UDP-glucose => UDP-glucuronate. UDP-glucose + H2O + 2 NAD+ <=> UDP-glucuronate + 2 NADH + 2 H+ (R00286, EC 1.1.1.22). Catalysed by UDPglucose 6-dehydrogenase: GYM47_08735, GYM47_11495.
UDP-glucose <=> UDP-alpha-D-galactose (R00291, EC 5.1.3.2). Catalysed by UDP-glucose 4-epimerase: GYM47_00125.
UDP-N-acetyl-alpha-D-glucosamine <=> UDP-N-acetyl-D-mannosamine (R00420, EC 5.1.3.14). Catalysed by UDP-N-acetylglucosamine 2-epimerase (non-hydrolysing): wecB (GYM47_11405).
N-Acetyl-D-glucosamine => N-Acetyl-alpha-D-glucosamine 1-phosphate. N-Acetyl-D-glucosamine + ATP <=> N-Acetyl-alpha-D-glucosamine 1-phosphate + ADP (R08968, EC 2.7.1.162, 2.7.1.-). Catalysed by N-acetylmuramate 1-kinase: GYM47_13330.
Chitobiose => N-Acetyl-D-glucosamine. Chitobiose + H2O <=> 2 N-Acetyl-D-glucosamine (R00022, EC 3.2.1.52). Catalysed by beta-N-acetylhexosaminidase: nagZ (GYM47_07855).
alpha-D-Glucose 6-phosphate <=> beta-D-Fructose 6-phosphate (R02740, EC 5.3.1.9). Catalysed by glucose-6-phosphate isomerase: pgi (GYM47_06815), pgi (GYM47_11100).
alpha-D-Glucose 6-phosphate <=> D-Fructose 6-phosphate (R13199, EC 5.3.1.9). Catalysed by glucose-6-phosphate isomerase: pgi.
D-Fructose => D-Fructose 6-phosphate. ATP + D-Fructose <=> ADP + D-Fructose 6-phosphate (R00760, EC 2.7.1.4). Catalysed by fructokinase: GYM47_06975.

Other genes on the map
wecC (GYM47_11400): UDP-N-acetyl-D-mannosamine dehydrogenase [K02472; EC 1.1.1.336]
GYM47_15075: nucleotide sugar dehydrogenase [K13015; EC 1.1.1.136]
GYM47_15080: Gfo/Idh/MocA family oxidoreductase [K13016; EC 1.1.1.335]
GYM47_15090: DegT/DnrJ/EryC1/StrS family aminotransferase [K13017; EC 2.6.1.98]
GYM47_15085: N-acetyltransferase [K13018; EC 2.3.1.201]
GYM47_02785: NAD(P)H-flavin reductase [K00523; EC 1.17.1.1]

The pathway described above: Amino sugar and nucleotide sugar metabolism - Vreelandella piezotolerans
KEGG pathway hpiz00520
Class: Metabolism > Glycan biosynthesis and metabolism

Modules complete in this genome
UDP-Glc biosynthesis, Glc => UDP-Glc (M00549)
UDP-GlcNAc biosynthesis, prokaryotes, Fru-6P => UDP-GlcNAc (M00909)
UDP-MurNAc biosynthesis, Fru-6P => UDP-MurNAc (M00995)
UDP-MurNAc biosynthesis, anhMurNAc => UDP-MurNAc (M00996)
